Tetrahydrofolate biosynthesis in Vreelandella sulfidaeris

Class: Cofactor biosynthesis. Proteins placed by automatic annotation (unreviewed entries).

Sub-pathway: 2-amino-4-hydroxy-6-hydroxymethyl-7,8-dihydropteridine diphosphate from 7,8-dihydroneopterin triphosphate
Step 3 of 4: dihydroneopterin aldolase (EC 4.1.2.25); 7,8-dihydroneopterin epimerase (EC 5.1.99.8). Genes: folB (DQ400_07635, A0A365TQH1)
  7,8-dihydroneopterin = 6-hydroxymethyl-7,8-dihydropterin + glycolaldehyde [RHEA:10540]
  7,8-dihydroneopterin = 7,8-dihydromonapterin [RHEA:45328]

Sub-pathway: 7,8-dihydrofolate from 2-amino-4-hydroxy-6-hydroxymethyl-7,8-dihydropteridine diphosphate and 4-aminobenzoate
Step 1 of 2: dihydropteroate synthase (EC 2.5.1.15). Genes: folP (DQ400_10495, A0A365TP92)
  (7,8-dihydropterin-6-yl)methyl diphosphate + 4-aminobenzoate = 7,8-dihydropteroate + diphosphate [RHEA:19949]
Step 2 of 2: tetrahydrofolate synthase (EC 6.3.2.17); dihydrofolate synthase (EC 6.3.2.12). Genes: DQ400_09935 (A0A365TP96)
  (6S)-5,6,7,8-tetrahydrofolyl-(gamma-L-Glu)(n) + L-glutamate + ATP = (6S)-5,6,7,8-tetrahydrofolyl-(gamma-L-Glu)(n+1) + ADP + phosphate + H(+) [RHEA:10580]
  7,8-dihydropteroate + L-glutamate + ATP = 7,8-dihydrofolate + ADP + phosphate + H(+) [RHEA:23584]
  (6R)-5,10-methylenetetrahydrofolyl-(gamma-L-Glu)(n) + L-glutamate + ATP = (6R)-5,10-methylenetetrahydrofolyl-(gamma-L-Glu)(n+1) + ADP + phosphate + H(+) [RHEA:51912]
  10-formyltetrahydrofolyl-(gamma-L-Glu)(n) + L-glutamate + ATP = 10-formyltetrahydrofolyl-(gamma-L-Glu)(n+1) + ADP + phosphate + H(+) [RHEA:51904]

Sub-pathway: 5,6,7,8-tetrahydrofolate from 7,8-dihydrofolate
Step 1 of 1: dihydrofolate reductase (EC 1.5.1.3). Genes: DQ400_03060 (A0A365TWY7)
  (6S)-5,6,7,8-tetrahydrofolate + NADP(+) = 7,8-dihydrofolate + NADPH + H(+) [RHEA:15009]

Not placed at a step:
Other members. Genes: folK (DQ400_14745, A0A365TKH9), folK (DQ400_10405, A0A365TMF0), folK (DQ400_07630, A0A365TQI7)
